One subsystem of Path2Models BMID000000141600, a genome-scale metabolic model of Pyrobaculum aerophilum (strain ATCC 51768 / IM2 / DSM 7523 / JCM 9630 / NBRC 100827): 5 reactions and 7 genes.
The model assigns no subsystems; reactions are grouped by the KEGG pathway of their KEGG reaction, so a group may be only a fragment of its pathway. Arrows are two-way because the pipeline did not curate directions.

1. L-Phenylalanine:2-oxoglutarate aminotransferase, EC 2.6.1.1, 2.6.1.24, 2.6.1.42, 2.6.1.5, 2.6.1.57, 2.6.1.58, 2.6.1.60, 2.6.1.7, 2.6.1.9
   2-oxoglutarate + L-phenylalanine <-> keto-phenylpyruvate + L-glutamate  (intracellular)
   Genes: PAE_RS01200 [PAE0377] or PAE_RS02965 [PAE0918] or PAE_RS03140 [PAE0958] or PAE_RS06410 [PAE1964] or PAE_RS07470 [PAE2251]
   KEGG R00694

2. L-phenylalanine:NAD+ oxidoreductase (deaminating), EC 1.4.1.20, 1.4.1.9
   H2O + NAD(+) + L-phenylalanine <-> H(+) + NADH(2-) + NH4(+) + keto-phenylpyruvate  (intracellular)
   Genes: PAE_RS01200 [PAE0377] or PAE_RS02965 [PAE0918] or PAE_RS03140 [PAE0958] or PAE_RS06410 [PAE1964] or PAE_RS07470 [PAE2251]
   KEGG R00688

3. L-Phenylalanine:oxygen oxidoreductase (deaminating), EC 1.4.3.2
   H2O + dioxygen + L-phenylalanine <-> NH4(+) + keto-phenylpyruvate + hydrogen peroxide  (intracellular)
   Genes: PAE_RS01200 [PAE0377] or PAE_RS02965 [PAE0918] or PAE_RS03140 [PAE0958] or PAE_RS06410 [PAE1964] or PAE_RS07470 [PAE2251]
   KEGG R00689

4. L-phenylalanine:pyruvate aminotransferase, EC 2.6.1.58
   pyruvate + L-phenylalanine <-> keto-phenylpyruvate + L-alanine zwitterion  (intracellular)
   Genes: PAE_RS01200 [PAE0377] or PAE_RS02965 [PAE0918] or PAE_RS03140 [PAE0958] or PAE_RS06410 [PAE1964] or PAE_RS07470 [PAE2251]
   KEGG R00692

5. Succinyl-CoA:acetyl-CoA C-acyltransferase, EC 2.3.1.-, 2.3.1.16, 2.3.1.174
   CoA + 3-oxoadipyl-CoA(5-) <-> acetyl-CoA(4-) + succinyl-CoA(5-)  (intracellular)
   Genes: PAE_RS07210 [PAE2183] or PAE_RS08270 [PAE2471]
   KEGG R00829

Subsystem: Phenylalanine metabolism